MapMan bin: Cell wall organisation > hemicellulose > heteromannan > biosynthesis
Species: Fragaria vesca
Database: MapMan bin assignment (PLAZA 5.0)
Identifier: 21.2.3.1
Parent bin: Cell wall organisation > hemicellulose > heteromannan
Child terms with annotated genes: Cell wall organisation > hemicellulose > heteromannan > biosynthesis > mannan synthase activities (8); Cell wall organisation > hemicellulose > heteromannan > biosynthesis > mannan biosynthesis accessory protein (1); Cell wall organisation > hemicellulose > heteromannan > biosynthesis > galactoglucomannan galactosyltransferase (MUCI10) (2)

Cell wall organisation > hemicellulose > heteromannan > biosynthesis > mannan synthase activities (8):
- FvH4_2g17120
- FvH4_3g29980
- FvH4_4g00350
- FvH4_5g23130
- FvH4_5g23160
- FvH4_6g17730
- FvH4_7g06310
- FvH4_7g34010

Cell wall organisation > hemicellulose > heteromannan > biosynthesis > mannan biosynthesis accessory protein (1):
FvH4_6g37210

Cell wall organisation > hemicellulose > heteromannan > biosynthesis > galactoglucomannan galactosyltransferase (MUCI10) (2):
- FvH4_1g17941
- FvH4_3g15850
